Biotin metabolism in Cutibacterium acnes ERR2221336
Subsystem of AGORA2 Cutibacterium acnes ERR2221336, a genome-scale metabolic model of Cutibacterium acnes ERR2221336, version 2.01. It holds 5 reactions and 5 genes.

1. 8-amino-7-oxononanoate synthase (AOXSr), EC 2.3.1.47
   L-alanine + H+ + Pimeloyl-CoA ⇌ 8-Amino-7-oxononanoate + CO2 + CoA  (cytosol)
   Genes: ERR2221336.contigs.RAST.CDS.655

2. adenosylmethionine-8-amino-7-oxononanoate transaminase (AMAOTr), EC 2.6.1.62
   8-Amino-7-oxononanoate + S-Adenosyl-L-methionine ⇌ S-Adenosyl-4-methylthio-2-oxobutanoate + 7,8-Diaminononanoate  (cytosol)
   Genes: ERR2221336.contigs.RAST.CDS.2026

3. dethiobiotin synthase (DBTS), EC 6.3.3.3
   ATP + CO2 + 7,8-Diaminononanoate → ADP + Dethiobiotin + 3 H+ + phosphate  (cytosol)
   Genes: ERR2221336.contigs.RAST.CDS.2025

4. Biotin synthase (BTS4), EC 2.8.1.6
   S-Adenosyl-L-methionine + Dethiobiotin + Sulfur → Biotin + 5-Deoxyadenosine + H+ + L-methionine  (cytosol)
   Genes: ERR2221336.contigs.RAST.CDS.328

5. biotin-carboxyl-carrier-protein:carbon-dioxide ligase (ADP-forming) (BTNCLi)
   Holocarboxylase (biotin covalent bound to Lys residue of apoC) + ATP + Bicarbonate → ADP + Carboxybiotin-carboxyl-carrier protein + H+ + phosphate  (cytosol)
   Genes: unknown genes and ERR2221336.contigs.RAST.CDS.809 and ERR2221336.contigs.RAST.CDS.809